RNA processing > pre-mRNA splicing > U2-type-intron-specific major spliceosome > U4/U6 small nuclear ribonucleoprotein particle (snRNP)
Erigeron canadensis, MapMan bin assignment (PLAZA 5.0)

Identifier: 16.2.1.3
Parent bin: RNA processing > pre-mRNA splicing > U2-type-intron-specific major spliceosome
Child terms with annotated genes: RNA processing > pre-mRNA splicing > U2-type-intron-specific major spliceosome > U4/U6 small nuclear ribonucleoprotein particle (snRNP) > protein factor (PRPF3) (2); RNA processing > pre-mRNA splicing > U2-type-intron-specific major spliceosome > U4/U6 small nuclear ribonucleoprotein particle (snRNP) > protein factor (PRPF4) (1); RNA processing > pre-mRNA splicing > U2-type-intron-specific major spliceosome > U4/U6 small nuclear ribonucleoprotein particle (snRNP) > protein factor (PRPF31) (2); RNA processing > pre-mRNA splicing > U2-type-intron-specific major spliceosome > U4/U6 small nuclear ribonucleoprotein particle (snRNP) > protein factor (NHP2L1/SNU13) (4)

RNA processing > pre-mRNA splicing > U2-type-intron-specific major spliceosome > U4/U6 small nuclear ribonucleoprotein particle (snRNP) > protein factor (PRPF3) (2):
ECA233G1939 ECA234G2610

RNA processing > pre-mRNA splicing > U2-type-intron-specific major spliceosome > U4/U6 small nuclear ribonucleoprotein particle (snRNP) > protein factor (PRPF4) (1):
ECA234G2577

RNA processing > pre-mRNA splicing > U2-type-intron-specific major spliceosome > U4/U6 small nuclear ribonucleoprotein particle (snRNP) > protein factor (PRPF31) (2):
- ECA233G4284
- ECA233G0293

RNA processing > pre-mRNA splicing > U2-type-intron-specific major spliceosome > U4/U6 small nuclear ribonucleoprotein particle (snRNP) > protein factor (NHP2L1/SNU13) (4):
- ECA232G0381
- ECA234G0314
- ECA240G3036
- ECA247G0323
